IMP biosynthesis via de novo pathway in Haloferax prahovense DSM 18310

Class: Purine metabolism. Proteins placed by automatic annotation (unreviewed entries).

Sub-pathway: 5-amino-1-(5-phospho-D-ribosyl)imidazole from N(2)-formyl-N(1)-(5-phospho-D-ribosyl)glycinamide
Step 1 of 2: phosphoribosylformylglycinamidine synthase (EC 6.3.5.3). Genes: purS (C457_15225, M0G5P6), purL (C457_05494, M0GJH7)
  N(2)-formyl-N(1)-(5-phospho-beta-D-ribosyl)glycinamide + L-glutamine + ATP + H2O = 2-formamido-N(1)-(5-O-phospho-beta-D-ribosyl)acetamidine + L-glutamate + ADP + phosphate + H(+) [RHEA:17129]
Step 1 of 2: phosphoribosylformylglycinamidine synthase (EC 6.3.5.3); glutaminase (EC 3.5.1.2). Genes: purQ (C457_15230, M0G1S6)
  N(2)-formyl-N(1)-(5-phospho-beta-D-ribosyl)glycinamide + L-glutamine + ATP + H2O = 2-formamido-N(1)-(5-O-phospho-beta-D-ribosyl)acetamidine + L-glutamate + ADP + phosphate + H(+) [RHEA:17129]
  L-glutamine + H2O = L-glutamate + NH4(+) [RHEA:15889]
Step 2 of 2: phosphoribosylformylglycinamidine cyclo-ligase (EC 6.3.3.1). Genes: purM (C457_08037, M0GFY4)
  2-formamido-N(1)-(5-O-phospho-beta-D-ribosyl)acetamidine + ATP = 5-amino-1-(5-phospho-beta-D-ribosyl)imidazole + ADP + phosphate + H(+) [RHEA:23032]

Sub-pathway: 5-amino-1-(5-phospho-D-ribosyl)imidazole-4-carboxylate from 5-amino-1-(5-phospho-D-ribosyl)imidazole (N5-CAIR route)
Step 1 of 2: 5-(carboxyamino)imidazole ribonucleotide synthase (EC 6.3.4.18). Genes: purK (C457_05086, M0GP01)
  5-amino-1-(5-phospho-beta-D-ribosyl)imidazole + hydrogencarbonate + ATP = 5-carboxyamino-1-(5-phospho-D-ribosyl)imidazole + ADP + phosphate + 2 H(+) [RHEA:19317]
Step 2 of 2: 5-(carboxyamino)imidazole ribonucleotide mutase (EC 5.4.99.18). Genes: purE (C457_05091, M0GR00)
  5-carboxyamino-1-(5-phospho-D-ribosyl)imidazole + H(+) = 5-amino-1-(5-phospho-D-ribosyl)imidazole-4-carboxylate [RHEA:13193]

Sub-pathway: 5-amino-1-(5-phospho-D-ribosyl)imidazole-4-carboxamide from 5-amino-1-(5-phospho-D-ribosyl)imidazole-4-carboxylate
Step 2 of 2: adenylosuccinate lyase (EC 4.3.2.2). Genes: C457_05716 (M0GIE1)
  N(6)-(1,2-dicarboxyethyl)-AMP = fumarate + AMP [RHEA:16853]
  (2S)-2-[5-amino-1-(5-phospho-beta-D-ribosyl)imidazole-4-carboxamido]succinate = 5-amino-1-(5-phospho-beta-D-ribosyl)imidazole-4-carboxamide + fumarate [RHEA:23920]

Sub-pathway: IMP from 5-formamido-1-(5-phospho-D-ribosyl)imidazole-4-carboxamide
Step 1 of 1: IMP cyclohydrolase (EC 3.5.4.10). Genes: purO (C457_00480, M0GQC5)
  IMP + H2O = 5-formamido-1-(5-phospho-D-ribosyl)imidazole-4-carboxamide [RHEA:18445]

Sub-pathway: N(1)-(5-phospho-D-ribosyl)glycinamide from 5-phospho-alpha-D-ribose 1-diphosphate
Step 1 of 2: amidophosphoribosyltransferase (EC 2.4.2.14). Genes: purF (C457_12559, M0G5N2)
  5-phospho-beta-D-ribosylamine + L-glutamate + diphosphate = 5-phospho-alpha-D-ribose 1-diphosphate + L-glutamine + H2O [RHEA:14905]
Step 2 of 2: phosphoribosylamine--glycine ligase (EC 6.3.4.13). Genes: purD (C457_08549, M0GG40)
  5-phospho-beta-D-ribosylamine + glycine + ATP = N(1)-(5-phospho-beta-D-ribosyl)glycinamide + ADP + phosphate + H(+) [RHEA:17453]

Not placed at a step:
Other members. Genes: C457_15205 (M0G1S0), C457_13584 (M0G6C6), C457_05721 (M0GIA9)
